One subsystem of Roseitalea-porphyridii (paromita98/RECONSTRUCTION-OF-GENOME-SCALE-METABOLIC-MODEL), a genome-scale metabolic model of Roseitalea porphyridii: 9 reactions and 6 genes.

1. Glycolate:NAD+ oxidoreductase, EC 1.1.1.26
   NAD + Glycolate → H+ + Glyoxalate + NADH  (cytosol)
   Genes: NZ_CP036532_1_685744_686721

2. L-Serine:glyoxylate aminotransferase, EC 2.6.1.45
   Glyoxalate + L-Serine ⇌ Glycine + Hydroxypyruvate  (cytosol)

3. 5,10-Methylenetetrahydrofolate:glycine hydroxymethyltransferase, EC 2.1.2.1
   H2O + Glycine + 5-10-Methylenetetrahydrofolate ⇌ L-Serine + Tetrahydrofolate  (cytosol)
   Genes: NZ_CP036532_1_1422956_1424215

4. 5,10-methylenetetrahydromethanopterin:glycine hydroxymethyltransferase, EC 2.1.2.1
   L-Serine + H4MPT → H2O + Glycine + 5,10-Methylenetetrahydromethanopterin  (cytosol)
   Genes: NZ_CP036532_1_1422956_1424215

5. D-Glycerate:NAD+ 2-oxidoreductase, EC 1.1.1.26
   NAD + Glycerate ⇌ H+ + NADH + Hydroxypyruvate  (cytosol)
   Genes: NZ_CP036532_1_685744_686721

6. ATP:(R)-glycerate 2-phosphotransferase, EC 2.7.1.165
   ATP + Glycerate → H+ + ADP + 2-Phospho-D-glycerate  (cytosol)
   Genes: NZ_CP036532_1_2638865_2637639

7. 2-Phospho-D-glycerate 2,3-phosphomutase, EC 5.4.2.11, 3.1.3.13
   2-Phospho-D-glycerate ⇌ 3-Phosphoglycerate  (cytosol)
   Genes: NZ_CP036532_1_265936_265319

8. Glycolate oxidase, EC 1.1.99.14
   Glycolate + Ubiquinone-8 → Glyoxalate + Ubiquinol-8  (cytosol)
   Genes: NZ_CP036532_1_492710_491442 and NZ_CP036532_1_495820_494390

9. Glycolate:(FAD) 2-oxidoreductase, EC 1.1.99.14
   H+ + FAD + Glycolate → Glyoxalate + FADH2  (cytosol)
   Genes: NZ_CP036532_1_492710_491442 and NZ_CP036532_1_495820_494390

Genes: NZ_CP036532_1_685744_686721, NZ_CP036532_1_1422956_1424215, NZ_CP036532_1_265936_265319, NZ_CP036532_1_2638865_2637639, NZ_CP036532_1_492710_491442, NZ_CP036532_1_495820_494390

Subsystem: photorespiration II